# RNA degradation - Nocardioides rotundus
KEGG pathway nro03018
Organism: Nocardioides rotundus (Prokaryotes > Bacteria > Actinomycetota > Nocardioides)
The steps and any description are KEGG's general ones. This genome's genes are matched to them by orthology.
Only part of this genome's gene assignments is listed here.
Class: Genetic Information Processing > Folding, sorting and degradation

Genes
  K8W59_15580: RNA degradosome polyphosphate kinase [K00937; EC 2.7.4.1]
  K8W59_13175: polyribonucleotide nucleotidyltransferase [K00962; EC 2.7.7.8]
  eno (K8W59_03545): phosphopyruvate hydratase [K01689; EC 4.2.1.11]
  rho (K8W59_11360): transcription termination factor Rho [K03628]
  K8W59_00360: DEAD/DEAH box helicase [K03654; EC 5.6.2.4]
  dnaK (K8W59_16290): molecular chaperone DnaK [K04043]
  groL (K8W59_04560): chaperonin GroEL [K04077; EC 5.6.1.7]
  groL (K8W59_12995): chaperonin GroEL [K04077; EC 5.6.1.7]
  K8W59_14150: Rne/Rng family ribonuclease [K08300; EC 3.1.26.12]
